cGMP-dependent protein kinase (cGMP-dependent protein kinase 2, Prkg2, UniProt Q64595)

Organism: Rattus norvegicus
EC: 2.7.11.12

Regulation
Cyclic GMP activates (+) cGMP-dependent protein kinase
cGMP-dependent protein kinase inhibits (-) Potassium voltage-gated channel, KQT-like subfamily

Function
Crucial regulator of intestinal secretion and bone growth (By similarity). Phosphorylates and activates CFTR on the plasma membrane (PubMed:9465038). Plays a key role in intestinal secretion by regulating cGMP-dependent translocation of CFTR in jejunum (Probable). Acts downstream of NMDAR to activate the plasma membrane accumulation of GRIA1/GLUR1 in synapse and increase synaptic plasticity. Phosphorylates GRIA1/GLUR1 at Ser-863 (PubMed:18031684). Acts as regulator of gene expression and activator of the extracellular signal-regulated kinases MAPK3/ERK1 AND MAPK1/ERK2 in mechanically stimulated osteoblasts. Under fluid shear stress, mediates ERK activation and subsequent induction of FOS, FOSL1/FRA1, FOSL2/FRA2 and FOSB that play a key role in the osteoblast anabolic response to mechanical stimulation (By similarity).